EMBL GEMs Hathewaya proteolytica DSM 3090: Reactions with no subsystem
Organism: Hathewaya proteolytica DSM 3090
7 reactions and 5 genes.

reaction | equation | compartment | EC | gene rule | PMID
ASR2: Arsenate reductase (thioredoxin) | Arsenate + Reduced thioredoxin -> Arsenite + H2O + Oxidized thioredoxin | cytosol | 1.20.4.4 | - | -
NOX: NADH oxidase | H+ + Nicotinamide adenine dinucleotide - reduced + O2 -> Hydrogen peroxide + Nicotinamide adenine dinucleotide | cytosol | 1.6.3.3 | WP_072904257.1 and WP_072904607.1 | -
SCYSSL_1: SCYSSL | 2 Reduced glutathione + S-Sulfo-L-cysteine <-> L-Cysteine + Oxidized glutathione + H+ + Sulfite | cytosol | - | - | -
CYSLY3: Cysteine lyase (nadph) | L-Cysteine + H+ + Nicotinamide adenine dinucleotide phosphate - reduced -> L-Alanine + Hydrogen sulfide + Nicotinamide adenine dinucleotide phosphate | cytosol | - | WP_072903123.1 | -
Growth: Biomass reaction | 0.000215957 10-Formyltetrahydrofolate + 0.497466 L-Alanine + 0.000215957 S-Adenosyl-L-methionine + 0.286451 L-Arginine + 0.233442 L-Asparagine + 0.233442 L-Aspartate + 52.4155 ATP + 0.00504062 Calcium + 0.00504062 Chloride + 0.000557809 Coenzyme A + 9.68419e-05 Co2+ + 0.129292 CTP + 0.000686609 Cu2+ + 0.0886878 L-Cysteine + 0.0253397 DATP + 0.0261638 DCTP + 0.0261638 DGTP + 0.0253397 DTTP + 0.000215957 Flavin adenine dinucleotide oxidized + 0.00650293 Fe2+ + 0.00756142 Fe3+ + 0.254849 L-Glutamine + 0.254849 L-Glutamate + 0.59329 Glycine + 0.208303 GTP + 47.0666 H2O + 0.0917461 L-Histidine + 0.281354 L-Isoleucine + 0.189029 Potassium + 0.436303 L-Leucine + 0.332324 L-Lysine + 0.148832 L-Methionine + 0.00840103 Magnesium + 0.000215957 5,10-Methylenetetrahydrofolate + 0.000669178 Mn2+ + 9.68419e-05 Menaquinol 8 + 0.00177318 Nicotinamide adenine dinucleotide + 0.000432883 Nicotinamide adenine dinucleotide phosphate + 0.179414 L-Phenylalanine + 0.214074 L-Proline + 0.000215957 Pyridoxal 5'-phosphate + 0.000215957 Riboflavin + 0.208977 L-Serine + 0.004201 Sulfate + 0.000215957 5,6,7,8-Tetrahydrofolate + 0.000215957 Thiamine diphosphate + 0.245675 L-Threonine + 0.0550478 L-Tryptophan + 0.133541 L-Tyrosine + 0.0968419 Undecaprenyl-diphospho-N-acetylmuramoyl-(N-acetylglucosamine)-L-ala-D-glu-meso-2,6-diaminopimeloyl-D-ala-D-ala + 0.139553 UTP + 0.409798 L-Valine + 0.000330231 Zinc -> 52.2462 ADP + 52.2462 H+ + 52.242 Phosphate + 0.749462 Diphosphate | cytosol | - | - | -
FRNDPR2r_1: Ferredoxin : nadp reductase | H+ + Nicotinamide adenine dinucleotide - reduced + 2 Nicotinamide adenine dinucleotide phosphate + Ferredoxin (reduced form 4:2) -> Nicotinamide adenine dinucleotide + 2 Nicotinamide adenine dinucleotide phosphate - reduced + Ferredoxin (oxidized form 4:2) | cytosol | - | WP_093426665.1 | -
POR_2: Pyruvate synthase | Coenzyme A + Pyruvate + Ferredoxin (oxidized form 4:2) <-> Acetyl-CoA + CO2 + H+ + Ferredoxin (reduced form 4:2) | cytosol | - | WP_072902428.1 | -

Genes: WP_072903123.1, WP_093426665.1, WP_072904257.1, WP_072904607.1, WP_072902428.1